LPS O-antigen biosynthesis in Neptunicella marina

Class: Bacterial outer membrane biogenesis. Proteins placed by automatic annotation (unreviewed entries).

Member: dTDP-4-dehydrorhamnose reductase (EC 1.1.1.133). Genes: rfbD (H8B19_03620, A0A8J6IST5)
  dTDP-beta-L-rhamnose + NADP(+) = dTDP-4-dehydro-beta-L-rhamnose + NADPH + H(+) [RHEA:21796]
Member: UDP-N-acetylglucosamine--undecaprenyl-phosphate N-acetylglucosaminephosphotransferase (EC 2.7.8.33). Genes: wecA (H8B19_03655, A0A8J6ISU2)
  di-trans,octa-cis-undecaprenyl phosphate + UDP-N-acetyl-alpha-D-glucosamine = N-acetyl-alpha-D-glucosaminyl-di-trans,octa-cis-undecaprenyl diphosphate + UMP [RHEA:28090]
